Fatty acid metabolism in Strongylocentrotus purpuratus

Class: Lipid metabolism. Proteins placed by automatic annotation (unreviewed entries).

Other members. Genes: LOC593687 (A0A7M7RHG1)
